Cell cycle organisation > mitosis and meiosis > sister chromatid separation > cohesin regulator complex > meiotic-specific Kleisin-type component SYN1
Panicum hallii, MapMan bin assignment (PLAZA 5.0)

Identifier: 13.3.4.1.4
Parent bin: Cell cycle organisation > mitosis and meiosis > sister chromatid separation > cohesin regulator complex

Genes assigned to this bin (1):
- Pahal.3G166200
